DNA replication in Aerococcus agrisoli

Class: Genetic information processing. Proteins placed by automatic annotation (unreviewed entries).

Member: ribonucleoside-diphosphate reductase (EC 1.17.4.1). Genes: nrdE (EF384_08560, A0A3N4GD75), nrdE (EF384_03470, A0A3N4GDL0), nrdF (EF384_03465, A0A3N4GDX5), nrdF (EF384_08555, A0A3N4GEB4)
  a 2'-deoxyribonucleoside 5'-diphosphate + [thioredoxin]-disulfide + H2O = a ribonucleoside 5'-diphosphate + [thioredoxin]-dithiol [RHEA:23252]
